Novobiocin biosynthesis - Pseudomonas monsensis
KEGG pathway pmoe00401
Organism: Pseudomonas monsensis (Prokaryotes > Bacteria > other Gammaproteobacteria > Pseudomonas)
Derived from the reference map by orthology, which does not show that the pathway is active here.
Class: Metabolism > Biosynthesis of other secondary metabolites

Reactions:
* L-Tyrosine <=> 3-(4-Hydroxyphenyl)pyruvate. L-Tyrosine + 2-Oxoglutarate <=> 3-(4-Hydroxyphenyl)pyruvate + L-Glutamate (R00734, EC 2.6.1.1, 2.6.1.57, 2.6.1.9). Catalysed by aspartate aminotransferase: HV782_008510; histidinol-phosphate aminotransferase: hisC (HV782_005415), hisC (HV782_020810); aromatic-amino-acid transaminase: HV782_010605.
* Prephenate => 3-(4-Hydroxyphenyl)pyruvate. Prephenate + NAD+ <=> 3-(4-Hydroxyphenyl)pyruvate + CO2 + NADH + H+ (R01728, EC 1.3.1.12). Catalysed by cyclohexadieny/prephenate dehydrogenase / 3-phosphoshikimate 1-carboxyvinyltransferase: HV782_020805.
